Organism: Panicum hallii
Source: MapMan bin assignment (PLAZA 5.0)

Genes assigned to this bin (1):
- Pahal.3G075100

MapMan bin: Cell wall organisation > cutin and suberin > export > wax lipid exporter (CER5)
Identifier: 21.9.4.2
Parent bin: Cell wall organisation > cutin and suberin > export
